Organism: Nonomuraea turkmeniaca. Proteins placed by automatic annotation (unreviewed entries).

Sub-pathway: chorismate from D-erythrose 4-phosphate and phosphoenolpyruvate
Step 1 of 7: 3-deoxy-7-phosphoheptulonate synthase (EC 2.5.1.54). Genes: ETD86_07910 (A0A5S4FS58)
  D-erythrose 4-phosphate + phosphoenolpyruvate + H2O = 7-phospho-2-dehydro-3-deoxy-D-arabino-heptonate + phosphate [RHEA:14717]
Step 3 of 7: 3-dehydroquinate dehydratase (EC 4.2.1.10). Genes: aroQ (ETD86_45680, A0A5S4EZH8), ETD86_13450 (A0A5S4FMM7)
  3-dehydroquinate = 3-dehydroshikimate + H2O [RHEA:21096]
Step 4 of 7: shikimate dehydrogenase (NADP(+)) (EC 1.1.1.25); quinate/shikimate dehydrogenase [NAD(P)(+)] (EC 1.1.1.282); quinate/shikimate dehydrogenase (NAD(+)) (EC 1.1.1.24). Genes: aroE (ETD86_13455, A0A5S4FNA0)
  shikimate + NADP(+) = 3-dehydroshikimate + NADPH + H(+) [RHEA:17737]
  shikimate + NAD(+) = 3-dehydroshikimate + NADH + H(+) [RHEA:17741]
  L-quinate + NAD(+) = 3-dehydroquinate + NADH + H(+) [RHEA:22364]
Step 5 of 7: shikimate kinase (EC 2.7.1.71). Genes: aroK (ETD86_45895, A0A5S4EZB2)
  shikimate + ATP = 3-phosphoshikimate + ADP + H(+) [RHEA:13121]
Step 6 of 7: 3-phosphoshikimate 1-carboxyvinyltransferase (EC 2.5.1.19). Genes: aroA (ETD86_22200, A0A5S4FG80)
  3-phosphoshikimate + phosphoenolpyruvate = 5-O-(1-carboxyvinyl)-3-phosphoshikimate + phosphate [RHEA:21256]
Step 7 of 7: chorismate synthase (EC 4.2.3.5). Genes: aroC (ETD86_45900, A0A5S4EYT0)
  5-O-(1-carboxyvinyl)-3-phosphoshikimate = chorismate + phosphate [RHEA:21020]

Pathway: chorismate biosynthesis (metabolic intermediate biosynthesis) in Nonomuraea turkmeniaca.
